Pathway: Naphthalene degradation - Aeromonas schubertii
KEGG pathway asr00626
Organism: Aeromonas schubertii (Prokaryotes > Bacteria > other Gammaproteobacteria > Aeromonas)
Derived from the reference map by orthology, which does not show that the pathway is active here.
Only part of this genome's gene assignments is listed here.
Class: Metabolism > Xenobiotics biodegradation and metabolism

[Reactions]
1-Hydroxymethylnaphthalene => 1-Naphthaldehyde. 1-Hydroxymethylnaphthalene + NAD+ <=> 1-Naphthaldehyde + NADH + H+ (R06917, EC 1.1.1.1). Catalysed by acetaldehyde dehydrogenase / alcohol dehydrogenase: adhE (WL1483_3637); alcohol dehydrogenase: yiaY (WL1483_1561).
(2-Naphthyl)methanol => 2-Naphthaldehyde. (2-Naphthyl)methanol + NAD+ <=> 2-Naphthaldehyde + NADH + H+ (R06927, EC 1.1.1.1). Catalysed by acetaldehyde dehydrogenase / alcohol dehydrogenase: adhE; alcohol dehydrogenase: yiaY.
